# Nucleotide excision repair - Erysipelothrix enhydrae
KEGG pathway eeh03420
Organism: Erysipelothrix enhydrae (Prokaryotes > Bacteria > other Bacillota > Erysipelothrix)
Projected from a reference pathway through KEGG orthologs, so not all of it need apply to this organism.
Only part of this genome's gene assignments is listed here.
Class: Genetic Information Processing > Replication and repair

Genes:
  ligA (LLS04_05020): DNA ligase (NAD+) [K01972; EC 6.5.1.2]
  polA (LLS04_08305): DNA polymerase I [K02335; EC 2.7.7.7]
  LLS04_05015: UvrD-helicase domain-containing protein [K03657; EC 5.6.2.4]
  uvrA (LLS04_02480): excinuclease ABC subunit A [K03701]
  uvrB (LLS04_02490): excinuclease ABC subunit B [K03702]
  uvrC (LLS04_00285): excinuclease ABC subunit C [K03703]
  mfd (LLS04_03245): transcription-repair coupling factor (superfamily II helicase) [K03723; EC 5.6.2.4]
